Lanosterol biosynthesis in Trogon melanurus

Class: Terpene metabolism. Proteins placed by automatic annotation (unreviewed entries).

Sub-pathway: lanosterol from farnesyl diphosphate
Step 1 of 3: squalene synthase (EC 2.5.1.21). Genes: Fdft1 (TROMEL_R13893, A0A7L0EM41)
  2 (2E,6E)-farnesyl diphosphate + NADH + H(+) = squalene + 2 diphosphate + NAD(+) [RHEA:32299]
  2 (2E,6E)-farnesyl diphosphate + NADPH + H(+) = squalene + 2 diphosphate + NADP(+) [RHEA:32295]
  presqualene diphosphate + NADPH + H(+) = squalene + diphosphate + NADP(+) [RHEA:22232]
  2 (2E,6E)-farnesyl diphosphate = presqualene diphosphate + diphosphate [RHEA:22672]
  presqualene diphosphate + NADH + H(+) = squalene + diphosphate + NAD(+) [RHEA:22228]
Step 2 of 3: squalene monooxygenase (EC 1.14.14.17). Genes: Sqle (TROMEL_R13181, A0A7L0ETS7)
  squalene + reduced [NADPH--hemoprotein reductase] + O2 = (S)-2,3-epoxysqualene + oxidized [NADPH--hemoprotein reductase] + H2O + H(+) [RHEA:25282]
